FMN biosynthesis in Streptococcus parasanguinis ATCC 15912

Class: Cofactor biosynthesis. Proteins placed by automatic annotation (unreviewed entries).

Sub-pathway: FMN from riboflavin (ATP route)
Step 1 of 1: riboflavin kinase (EC 2.7.1.26); FAD synthase (EC 2.7.7.2). Genes: ribF (HMPREF0833_10262, F8DFT1)
  riboflavin + ATP = FMN + ADP + H(+) [RHEA:14357]
  FMN + ATP + H(+) = FAD + diphosphate [RHEA:17237]
